MapMan bin: Protein degradation > peptide tagging > Small-Ubiquitin-like-Modifier (SUMO)-anchor modification (sumoylation)
Species: Galdieria sulphuraria
Database: MapMan bin assignment (Mercator4 X4, Ensembl Plants 39)
Identifier: 19.4.2
Parent bin: Protein degradation > peptide tagging
Child terms with annotated genes: Protein degradation > peptide tagging > Small-Ubiquitin-like-Modifier (SUMO)-anchor modification (sumoylation) > SUMO ubiquitin-fold protein (3); Protein degradation > peptide tagging > Small-Ubiquitin-like-Modifier (SUMO)-anchor modification (sumoylation) > SUMO maturation (1); Protein degradation > peptide tagging > Small-Ubiquitin-like-Modifier (SUMO)-anchor modification (sumoylation) > SUMO activating E1 complex (1); Protein degradation > peptide tagging > Small-Ubiquitin-like-Modifier (SUMO)-anchor modification (sumoylation) > SUMO conjugation E2 enzyme (SCE1) (1)

Protein degradation > peptide tagging > Small-Ubiquitin-like-Modifier (SUMO)-anchor modification (sumoylation) > SUMO ubiquitin-fold protein (3):
Gasu_56030, Gasu_39530, Gasu_10750

Protein degradation > peptide tagging > Small-Ubiquitin-like-Modifier (SUMO)-anchor modification (sumoylation) > SUMO maturation (1):
Gasu_53310

Protein degradation > peptide tagging > Small-Ubiquitin-like-Modifier (SUMO)-anchor modification (sumoylation) > SUMO activating E1 complex (1):
Gasu_02490

Protein degradation > peptide tagging > Small-Ubiquitin-like-Modifier (SUMO)-anchor modification (sumoylation) > SUMO conjugation E2 enzyme (SCE1) (1):
Gasu_35530
